Organism: Cucumis sativus L.
Source: MapMan bin assignment (PLAZA 5.0)

Genes assigned to this bin (2):
- CsaV3_5G014240
- CsaV3_4G036080

MapMan bin: Phytohormone action > signalling peptides > CRP (cysteine-rich-peptide) category > EPF/EPFL-peptide activity > ERF-peptide receptor (ER)
Identifier: 11.10.2.3.2
Parent bin: Phytohormone action > signalling peptides > CRP (cysteine-rich-peptide) category > EPF/EPFL-peptide activity
